Butirosin and neomycin biosynthesis in Vulcanisaeta distributa (strain DSM 14429 / JCM 11212 / NBRC 100878 / IC-017)
Subsystem of Path2Models BMID000000141515, a genome-scale metabolic model of Vulcanisaeta distributa (strain DSM 14429 / JCM 11212 / NBRC 100878 / IC-017). It holds 2 reactions and 2 genes.
The model assigns no subsystems; reactions are grouped by the KEGG pathway of their KEGG reaction, so a group may be only a fragment of its pathway. Arrows are two-way because the pipeline did not curate directions.

1. ATP:D-glucose 6-phosphotransferase, EC 2.7.1.1, 2.7.1.2
   H(+) + beta-D-glucose 6-phosphate(2-) + ADP <=> ATP + D-glucopyranose  (intracellular)
   Genes: VDIS_RS10810
   KEGG R00299

2. FMNH2:NAD+ oxidoreductase, EC 1.5.1.-, 1.5.1.29, 1.5.1.39, 1.5.1.41, 1.5.1.42
   2 H(+) + NADH(2-) + flavin mononucleotide <=> FMNH2 + NAD(+)  (intracellular)
   Genes: MetaCyc_GHT7_1249_MONOMER
   KEGG R05705